Protein lipoylation via endogenous pathway in Thalassolituus maritimus

Class: Protein modification. Proteins placed by automatic annotation (unreviewed entries).

Sub-pathway: protein N(6)-(lipoyl)lysine from octanoyl-[acyl-carrier-protein]
Step 1 of 2: lipoyl(octanoyl) transferase (EC 2.3.1.181). Genes: lipB (SAMN05421686_10145, A0A1N7IVG3)
  octanoyl-[ACP] + L-lysyl-[protein] = N(6)-octanoyl-L-lysyl-[protein] + holo-[ACP] + H(+) [RHEA:17665]
Step 2 of 2: lipoyl synthase (EC 2.8.1.8). Genes: lipA (SAMN05421686_10146, A0A1N7IVG7)
  [[Fe-S] cluster scaffold protein carrying a second [4Fe-4S](2+) cluster] + N(6)-octanoyl-L-lysyl-[protein] + 2 oxidized [2Fe-2S]-[ferredoxin] + 2 S-adenosyl-L-methionine + 4 H(+) = [[Fe-S] cluster scaffold protein] + N(6)-[(R)-dihydrolipoyl]-L-lysyl-[protein] + 4 Fe(3+) + 2 hydrogen sulfide + 2 5'-deoxyadenosine + 2 L-methionine + 2 reduced [2Fe-2S]-[ferredoxin] [RHEA:16585]
